1-deoxy-D-xylulose 5-phosphate biosynthesis in Desulfurella amilsii

Class: Metabolic intermediate biosynthesis. Proteins placed by automatic annotation (unreviewed entries).

Sub-pathway: 1-deoxy-D-xylulose 5-phosphate from D-glyceraldehyde 3-phosphate and pyruvate
Step 1 of 1: 1-deoxy-D-xylulose-5-phosphate synthase (EC 2.2.1.7). Genes: dxs (DESAMIL20_995, A0A1X4XV88)
  D-glyceraldehyde 3-phosphate + pyruvate + H(+) = 1-deoxy-D-xylulose 5-phosphate + CO2 [RHEA:12605]
